Organism: Cicer arietinum
Source: PlantRegMap (part 1 of 3)
Method: promoter scan with the factor's binding motif, no further support

Genes with the motif in their promoter (6297):
1433, 275, ALDC, atpH, CAM, CDPK1, CDPK2, cemA, LOC101488228, LOC101488230, LOC101488233, LOC101488235, LOC101488236, LOC101488238, LOC101488240, LOC101488244, LOC101488245, LOC101488273, LOC101488277, LOC101488281, LOC101488283, LOC101488284, LOC101488290, LOC101488294, LOC101488296,
LOC101488309, LOC101488313, LOC101488314, LOC101488317, LOC101488323, LOC101488329, LOC101488330, LOC101488334, LOC101488336, LOC101488338, LOC101488340, LOC101488363, LOC101488372, LOC101488375, LOC101488381, LOC101488390, LOC101488393, LOC101488400, LOC101488406, LOC101488408, LOC101488409, LOC101488413, LOC101488420, LOC101488421, LOC101488434,
LOC101488436, LOC101488438, LOC101488443, LOC101488444, LOC101488465, LOC101488466, LOC101488475, LOC101488476, LOC101488492, LOC101488496, LOC101488497, LOC101488500, LOC101488512, LOC101488517, LOC101488525, LOC101488527, LOC101488530, LOC101488531, LOC101488533, LOC101488535, LOC101488538, LOC101488542, LOC101488544, LOC101488547, LOC101488552,
LOC101488556, LOC101488559, LOC101488560, LOC101488563, LOC101488576, LOC101488581, LOC101488590, LOC101488596, LOC101488605, LOC101488608, LOC101488615, LOC101488618, LOC101488623, LOC101488628, LOC101488629, LOC101488633, LOC101488636, LOC101488637, LOC101488644, LOC101488646, LOC101488650, LOC101488657, LOC101488663, LOC101488671, LOC101488676,
LOC101488679, LOC101488689, LOC101488692, LOC101488696, LOC101488699, LOC101488700, LOC101488709, LOC101488718, LOC101488720, LOC101488731, LOC101488735, LOC101488739, LOC101488742, LOC101488743, LOC101488747, LOC101488755, LOC101488759, LOC101488761, LOC101488763, LOC101488766, LOC101488767, LOC101488772, LOC101488774, LOC101488781, LOC101488784,
LOC101488805, LOC101488807, LOC101488811, LOC101488817, LOC101488821, LOC101488824, LOC101488825, LOC101488850, LOC101488851, LOC101488866, LOC101488869, LOC101488874, LOC101488875, LOC101488886, LOC101488887, LOC101488890, LOC101488893, LOC101488901, LOC101488905, LOC101488907, LOC101488908, LOC101488909, LOC101488912, LOC101488914, LOC101488915,
LOC101488931, LOC101488936, LOC101488939, LOC101488947, LOC101488949, LOC101488954, LOC101488959, LOC101488965, LOC101488968, LOC101488984, LOC101488988, LOC101488993, LOC101488997, LOC101489001, LOC101489003, LOC101489006, LOC101489018, LOC101489033, LOC101489038, LOC101489041, LOC101489047, LOC101489051, LOC101489052, LOC101489055, LOC101489059,
LOC101489067, LOC101489068, LOC101489073, LOC101489077, LOC101489081, LOC101489092, LOC101489093, LOC101489098, LOC101489107, LOC101489109, LOC101489112, LOC101489123, LOC101489125, LOC101489143, LOC101489144, LOC101489145, LOC101489148, LOC101489150, LOC101489163, LOC101489167, LOC101489175, LOC101489179, LOC101489181, LOC101489189, LOC101489192,
LOC101489193, LOC101489208, LOC101489221, LOC101489229, LOC101489235, LOC101489244, LOC101489245, LOC101489246, LOC101489247, LOC101489249, LOC101489252, LOC101489253, LOC101489258, LOC101489260, LOC101489262, LOC101489270, LOC101489276, LOC101489279, LOC101489280, LOC101489282, LOC101489288, LOC101489295, LOC101489300, LOC101489303, LOC101489304,
LOC101489316, LOC101489317, LOC101489320, LOC101489321, LOC101489326, LOC101489340, LOC101489342, LOC101489346, LOC101489350, LOC101489351, LOC101489358, LOC101489370, LOC101489372, LOC101489373, LOC101489376, LOC101489378, LOC101489379, LOC101489382, LOC101489383, LOC101489385, LOC101489389, LOC101489412, LOC101489418, LOC101489419, LOC101489422,
LOC101489425, LOC101489429, LOC101489430, LOC101489433, LOC101489451, LOC101489452, LOC101489459, LOC101489460, LOC101489463, LOC101489470, LOC101489472, LOC101489473, LOC101489474, LOC101489477, LOC101489479, LOC101489482, LOC101489484, LOC101489487, LOC101489491, LOC101489497, LOC101489503, LOC101489505, LOC101489507, LOC101489508, LOC101489510,
LOC101489512, LOC101489520, LOC101489525, LOC101489532, LOC101489534, LOC101489535, LOC101489542, LOC101489545, LOC101489547, LOC101489553, LOC101489568, LOC101489573, LOC101489574, LOC101489576, LOC101489578, LOC101489580, LOC101489585, LOC101489589, LOC101489596, LOC101489597, LOC101489600, LOC101489604, LOC101489614, LOC101489628, LOC101489632,
LOC101489635, LOC101489644, LOC101489655, LOC101489659, LOC101489661, LOC101489664, LOC101489671, LOC101489675, LOC101489679, LOC101489689, LOC101489696, LOC101489712, LOC101489716, LOC101489720, LOC101489729, LOC101489731, LOC101489737, LOC101489740, LOC101489756, LOC101489760, LOC101489762, LOC101489766, LOC101489770, LOC101489774, LOC101489775,
LOC101489776, LOC101489777, LOC101489783, LOC101489784, LOC101489791, LOC101489795, LOC101489800, LOC101489804, LOC101489805, LOC101489818, LOC101489824, LOC101489830, LOC101489832, LOC101489853, LOC101489857, LOC101489863, LOC101489867, LOC101489868, LOC101489875, LOC101489877, LOC101489880, LOC101489885, LOC101489889, LOC101489896, LOC101489901,
LOC101489906, LOC101489907, LOC101489950, LOC101489961, LOC101489962, LOC101489964, LOC101489967, LOC101489971, LOC101489976, LOC101489978, LOC101489986, LOC101489991, LOC101489997, LOC101490010, LOC101490014, LOC101490018, LOC101490021, LOC101490030, LOC101490032, LOC101490033, LOC101490037, LOC101490046, LOC101490048, LOC101490054, LOC101490056,
LOC101490060, LOC101490062, LOC101490069, LOC101490079, LOC101490083, LOC101490086, LOC101490088, LOC101490090, LOC101490091, LOC101490093, LOC101490102, LOC101490111, LOC101490113, LOC101490114, LOC101490116, LOC101490119, LOC101490122, LOC101490123, LOC101490124, LOC101490127, LOC101490128, LOC101490131, LOC101490134, LOC101490139, LOC101490142,
LOC101490147, LOC101490148, LOC101490149, LOC101490175, LOC101490177, LOC101490179, LOC101490187, LOC101490192, LOC101490199, LOC101490201, LOC101490204, LOC101490208, LOC101490210, LOC101490215, LOC101490217, LOC101490219, LOC101490223, LOC101490226, LOC101490236, LOC101490237, LOC101490245, LOC101490247, LOC101490256, LOC101490257, LOC101490268,
LOC101490285, LOC101490297, LOC101490298, LOC101490303, LOC101490305, LOC101490307, LOC101490316, LOC101490319, LOC101490332, LOC101490333, LOC101490343, LOC101490347, LOC101490352, LOC101490354, LOC101490359, LOC101490368, LOC101490372, LOC101490373, LOC101490376, LOC101490378, LOC101490385, LOC101490392, LOC101490397, LOC101490400, LOC101490401,
LOC101490402, LOC101490405, LOC101490410, LOC101490411, LOC101490413, LOC101490415, LOC101490418, LOC101490421, LOC101490425, LOC101490426, LOC101490427, LOC101490436, LOC101490437, LOC101490441, LOC101490450, LOC101490465, LOC101490466, LOC101490469, LOC101490471, LOC101490474, LOC101490486, LOC101490501, LOC101490503, LOC101490516, LOC101490524,
LOC101490525, LOC101490526, LOC101490533, LOC101490550, LOC101490557, LOC101490559, LOC101490573, LOC101490577, LOC101490582, LOC101490585, LOC101490587, LOC101490592, LOC101490593, LOC101490598, LOC101490602, LOC101490603, LOC101490604, LOC101490610, LOC101490615, LOC101490616, LOC101490620, LOC101490622, LOC101490631, LOC101490634, LOC101490635,
LOC101490640, LOC101490641, LOC101490644, LOC101490651, LOC101490658, LOC101490663, LOC101490667, LOC101490674, LOC101490683, LOC101490701, LOC101490705, LOC101490707, LOC101490716, LOC101490720, LOC101490721, LOC101490723, LOC101490729, LOC101490730, LOC101490737, LOC101490747, LOC101490750, LOC101490756, LOC101490757, LOC101490759, LOC101490767,
LOC101490770, LOC101490782, LOC101490784, LOC101490785, LOC101490788, LOC101490792, LOC101490802, LOC101490803, LOC101490815, LOC101490817, LOC101490821, LOC101490828, LOC101490835, LOC101490837, LOC101490844, LOC101490861, LOC101490862, LOC101490877, LOC101490890, LOC101490892, LOC101490900, LOC101490910, LOC101490915, LOC101490920, LOC101490929,
LOC101490949, LOC101490952, LOC101490953, LOC101490955, LOC101490964, LOC101490967, LOC101490974, LOC101490978, LOC101490979, LOC101490984, LOC101490988, LOC101490989, LOC101490992, LOC101490999, LOC101491001, LOC101491013, LOC101491020, LOC101491028, LOC101491029, LOC101491030, LOC101491036, LOC101491037, LOC101491050, LOC101491052, LOC101491071,
LOC101491072, LOC101491081, LOC101491087, LOC101491097, LOC101491100, LOC101491107, LOC101491108, LOC101491109, LOC101491110, LOC101491112, LOC101491130, LOC101491140, LOC101491146, LOC101491151, LOC101491159, LOC101491160, LOC101491166, LOC101491174, LOC101491178, LOC101491188, LOC101491197, LOC101491200, LOC101491204, LOC101491205, LOC101491208,
LOC101491211, LOC101491212, LOC101491233, LOC101491241, LOC101491246, LOC101491252, LOC101491253, LOC101491261, LOC101491265, LOC101491269, LOC101491272, LOC101491278, LOC101491290, LOC101491291, LOC101491292, LOC101491296, LOC101491297, LOC101491307, LOC101491310, LOC101491311, LOC101491315, LOC101491317, LOC101491319, LOC101491329, LOC101491332,
LOC101491333, LOC101491335, LOC101491337, LOC101491338, LOC101491343, LOC101491346, LOC101491352, LOC101491353, LOC101491357, LOC101491359, LOC101491365, LOC101491379, LOC101491382, LOC101491389, LOC101491391, LOC101491396, LOC101491401, LOC101491407, LOC101491410, LOC101491420, LOC101491422, LOC101491430, LOC101491435, LOC101491436, LOC101491439,
LOC101491448, LOC101491449, LOC101491450, LOC101491453, LOC101491462, LOC101491466, LOC101491467, LOC101491477, LOC101491482, LOC101491484, LOC101491485, LOC101491490, LOC101491493, LOC101491495, LOC101491496, LOC101491501, LOC101491502, LOC101491504, LOC101491506, LOC101491520, LOC101491534, LOC101491543, LOC101491548, LOC101491551, LOC101491554,
LOC101491559, LOC101491562, LOC101491565, LOC101491576, LOC101491577, LOC101491579, LOC101491581, LOC101491582, LOC101491583, LOC101491588, LOC101491590, LOC101491596, LOC101491598, LOC101491599, LOC101491602, LOC101491606, LOC101491607, LOC101491609, LOC101491612, LOC101491614, LOC101491622, LOC101491627, LOC101491635, LOC101491638, LOC101491641,
LOC101491648, LOC101491650, LOC101491652, LOC101491655, LOC101491666, LOC101491672, LOC101491676, LOC101491678, LOC101491683, LOC101491684, LOC101491689, LOC101491693, LOC101491696, LOC101491702, LOC101491705, LOC101491706, LOC101491707, LOC101491711, LOC101491732, LOC101491735, LOC101491736, LOC101491738, LOC101491742, LOC101491743, LOC101491744,
LOC101491747, LOC101491756, LOC101491765, LOC101491768, LOC101491770, LOC101491773, LOC101491774, LOC101491775, LOC101491783, LOC101491784, LOC101491789, LOC101491797, LOC101491806, LOC101491813, LOC101491817, LOC101491825, LOC101491832, LOC101491837, LOC101491838, LOC101491841, LOC101491842, LOC101491844, LOC101491856, LOC101491864, LOC101491866,
LOC101491870, LOC101491887, LOC101491920, LOC101491923, LOC101491924, LOC101491926, LOC101491929, LOC101491930, LOC101491936, LOC101491944, LOC101491949, LOC101491953, LOC101491955, LOC101491958, LOC101491959, LOC101491961, LOC101491962, LOC101491964, LOC101491966, LOC101491973, LOC101491976, LOC101491977, LOC101491984, LOC101491985, LOC101491991,
LOC101491993, LOC101491995, LOC101491999, LOC101492003, LOC101492008, LOC101492009, LOC101492015, LOC101492019, LOC101492024, LOC101492034, LOC101492036, LOC101492043, LOC101492044, LOC101492047, LOC101492048, LOC101492049, LOC101492055, LOC101492060, LOC101492065, LOC101492076, LOC101492080, LOC101492081, LOC101492086, LOC101492091, LOC101492095,
LOC101492108, LOC101492112, LOC101492116, LOC101492119, LOC101492123, LOC101492127, LOC101492131, LOC101492132, LOC101492133, LOC101492136, LOC101492137, LOC101492138, LOC101492145, LOC101492149, LOC101492151, LOC101492157, LOC101492158, LOC101492163, LOC101492175, LOC101492185, LOC101492187, LOC101492199, LOC101492200, LOC101492202, LOC101492205,
LOC101492216, LOC101492217, LOC101492222, LOC101492224, LOC101492225, LOC101492227, LOC101492228, LOC101492230, LOC101492231, LOC101492236, LOC101492243, LOC101492244, LOC101492247, LOC101492249, LOC101492256, LOC101492265, LOC101492271, LOC101492278, LOC101492286, LOC101492288, LOC101492291, LOC101492292, LOC101492293, LOC101492299, LOC101492310,
LOC101492314, LOC101492317, LOC101492322, LOC101492326, LOC101492334, LOC101492352, LOC101492355, LOC101492358, LOC101492359, LOC101492360, LOC101492368, LOC101492370, LOC101492372, LOC101492382, LOC101492383, LOC101492384, LOC101492390, LOC101492391, LOC101492396, LOC101492397, LOC101492399, LOC101492400, LOC101492416, LOC101492426, LOC101492440,
LOC101492442, LOC101492450, LOC101492451, LOC101492452, LOC101492457, LOC101492458, LOC101492485, LOC101492489, LOC101492497, LOC101492507, LOC101492517, LOC101492518, LOC101492527, LOC101492528, LOC101492532, LOC101492534, LOC101492545, LOC101492546, LOC101492549, LOC101492551, LOC101492552, LOC101492555, LOC101492557, LOC101492560, LOC101492584,
LOC101492587, LOC101492588, LOC101492589, LOC101492593, LOC101492596, LOC101492597, LOC101492605, LOC101492618, LOC101492620, LOC101492625, LOC101492630, LOC101492638, LOC101492647, LOC101492655, LOC101492656, LOC101492659, LOC101492660, LOC101492662, LOC101492668, LOC101492677, LOC101492681, LOC101492687, LOC101492690, LOC101492694, LOC101492696,
LOC101492697, LOC101492715, LOC101492718, LOC101492719, LOC101492722, LOC101492727, LOC101492733, LOC101492734, LOC101492738, LOC101492739, LOC101492745, LOC101492763, LOC101492777, LOC101492781, LOC101492783, LOC101492784, LOC101492785, LOC101492786, LOC101492789, LOC101492792, LOC101492793, LOC101492796, LOC101492797, LOC101492805, LOC101492813,
LOC101492835, LOC101492849, LOC101492855, LOC101492863, LOC101492865, LOC101492869, LOC101492872, LOC101492876, LOC101492880, LOC101492887, LOC101492890, LOC101492892, LOC101492896, LOC101492902, LOC101492909, LOC101492910, LOC101492916, LOC101492921, LOC101492927, LOC101492931, LOC101492938, LOC101492939, LOC101492941, LOC101492942, LOC101492944,
LOC101492945, LOC101492946, LOC101492967, LOC101492968, LOC101492970, LOC101492971, LOC101492981, LOC101492987, LOC101492988, LOC101493000, LOC101493001, LOC101493009, LOC101493012, LOC101493015, LOC101493018, LOC101493019, LOC101493024, LOC101493026, LOC101493027, LOC101493031, LOC101493038, LOC101493039, LOC101493041, LOC101493042, LOC101493046,
LOC101493051, LOC101493055, LOC101493059, LOC101493063, LOC101493069, LOC101493077, LOC101493081, LOC101493083, LOC101493085, LOC101493099, LOC101493102, LOC101493107, LOC101493112, LOC101493114, LOC101493122, LOC101493125, LOC101493132, LOC101493134, LOC101493135, LOC101493138, LOC101493154, LOC101493162, LOC101493165, LOC101493169, LOC101493181,
LOC101493191, LOC101493204, LOC101493207, LOC101493208, LOC101493210, LOC101493213, LOC101493216, LOC101493219, LOC101493223, LOC101493225, LOC101493230, LOC101493231, LOC101493233, LOC101493235, LOC101493236, LOC101493237, LOC101493244, LOC101493248, LOC101493249, LOC101493255, LOC101493259, LOC101493262, LOC101493263, LOC101493264, LOC101493265,
LOC101493274, LOC101493276, LOC101493277, LOC101493288, LOC101493291, LOC101493293, LOC101493301, LOC101493307, LOC101493309, LOC101493310, LOC101493314, LOC101493317, LOC101493321, LOC101493327, LOC101493328, LOC101493331, LOC101493336, LOC101493344, LOC101493347, LOC101493350, LOC101493353, LOC101493357, LOC101493366, LOC101493371, LOC101493377,
LOC101493379, LOC101493384, LOC101493386, LOC101493393, LOC101493395, LOC101493396, LOC101493397, LOC101493399, LOC101493400, LOC101493406, LOC101493411, LOC101493416, LOC101493425, LOC101493434, LOC101493436, LOC101493442, LOC101493443, LOC101493445, LOC101493449, LOC101493454, LOC101493463, LOC101493467, LOC101493471, LOC101493472, LOC101493474,
LOC101493488, LOC101493492, LOC101493494, LOC101493496, LOC101493505, LOC101493508, LOC101493515, LOC101493517, LOC101493524, LOC101493527, LOC101493529, LOC101493531, LOC101493533, LOC101493540, LOC101493541, LOC101493545, LOC101493551, LOC101493555, LOC101493558, LOC101493559, LOC101493569, LOC101493578, LOC101493589, LOC101493591, LOC101493595,
LOC101493596, LOC101493599, LOC101493601, LOC101493603, LOC101493605, LOC101493608, LOC101493609, LOC101493612, LOC101493615, LOC101493617, LOC101493628, LOC101493634, LOC101493636, LOC101493642, LOC101493645, LOC101493647, LOC101493648, LOC101493651, LOC101493662, LOC101493663, LOC101493670, LOC101493674, LOC101493678, LOC101493681, LOC101493691,
LOC101493694, LOC101493696, LOC101493697, LOC101493704, LOC101493711, LOC101493712, LOC101493713, LOC101493721, LOC101493724, LOC101493728, LOC101493733, LOC101493734, LOC101493737, LOC101493743, LOC101493753, LOC101493754, LOC101493759, LOC101493764, LOC101493769, LOC101493776, LOC101493785, LOC101493787, LOC101493789, LOC101493791, LOC101493792,
LOC101493796, LOC101493804, LOC101493808, LOC101493813, LOC101493819, LOC101493823, LOC101493825, LOC101493831, LOC101493834, LOC101493837, LOC101493841, LOC101493851, LOC101493854, LOC101493859, LOC101493866, LOC101493868, LOC101493870, LOC101493876, LOC101493877, LOC101493882, LOC101493886, LOC101493892, LOC101493894, LOC101493897, LOC101493903,
LOC101493907, LOC101493913, LOC101493914, LOC101493915, LOC101493916, LOC101493917, LOC101493918, LOC101493935, LOC101493943, LOC101493948, LOC101493954, LOC101493955, LOC101493959, LOC101493960, LOC101493971, LOC101493972, LOC101493979, LOC101493996, LOC101494004, LOC101494005, LOC101494007, LOC101494008, LOC101494009, LOC101494013, LOC101494020,
LOC101494022, LOC101494029, LOC101494030, LOC101494031, LOC101494044, LOC101494047, LOC101494057, LOC101494060, LOC101494067, LOC101494069, LOC101494072, LOC101494079, LOC101494081, LOC101494083, LOC101494085, LOC101494090, LOC101494093, LOC101494095, LOC101494099, LOC101494105, LOC101494107, LOC101494111, LOC101494116, LOC101494118, LOC101494128,
LOC101494131, LOC101494148, LOC101494150, LOC101494154, LOC101494161, LOC101494163, LOC101494166, LOC101494167, LOC101494170, LOC101494171, LOC101494177, LOC101494180, LOC101494182, LOC101494191, LOC101494197, LOC101494202, LOC101494213, LOC101494225, LOC101494234, LOC101494239, LOC101494240, LOC101494241, LOC101494253, LOC101494258, LOC101494259,
LOC101494262, LOC101494268, LOC101494270, LOC101494278, LOC101494280, LOC101494282, LOC101494283, LOC101494284, LOC101494294, LOC101494298, LOC101494300, LOC101494303, LOC101494304, LOC101494306, LOC101494307, LOC101494311, LOC101494324, LOC101494327, LOC101494333, LOC101494338, LOC101494342, LOC101494354, LOC101494365, LOC101494373, LOC101494386,
LOC101494388, LOC101494390, LOC101494398, LOC101494405, LOC101494407, LOC101494410, LOC101494411, LOC101494417, LOC101494420, LOC101494421, LOC101494423, LOC101494427, LOC101494430, LOC101494445, LOC101494449, LOC101494458, LOC101494460, LOC101494463, LOC101494468, LOC101494470, LOC101494477, LOC101494479, LOC101494485, LOC101494487, LOC101494492,
LOC101494499, LOC101494505, LOC101494512, LOC101494515, LOC101494525, LOC101494528, LOC101494547, LOC101494549, LOC101494559, LOC101494561, LOC101494567, LOC101494568, LOC101494574, LOC101494579, LOC101494583, LOC101494591, LOC101494593, LOC101494594, LOC101494595, LOC101494597, LOC101494606, LOC101494617, LOC101494618, LOC101494629, LOC101494635,
LOC101494646, LOC101494647, LOC101494649, LOC101494650, LOC101494652, LOC101494654, LOC101494664, LOC101494665, LOC101494666, LOC101494673, LOC101494674, LOC101494681, LOC101494683, LOC101494686, LOC101494689, LOC101494692, LOC101494694, LOC101494695, LOC101494713, LOC101494716, LOC101494721, LOC101494728, LOC101494732, LOC101494733, LOC101494734,
LOC101494745, LOC101494748, LOC101494751, LOC101494752, LOC101494754, LOC101494762, LOC101494773, LOC101494779, LOC101494788, LOC101494794, LOC101494805, LOC101494807, LOC101494810, LOC101494818, LOC101494820, LOC101494823, LOC101494830, LOC101494831, LOC101494834, LOC101494835, LOC101494838, LOC101494846, LOC101494856, LOC101494857, LOC101494867,
LOC101494881, LOC101494883, LOC101494886, LOC101494887, LOC101494888, LOC101494890, LOC101494892, LOC101494893, LOC101494897, LOC101494905, LOC101494906, LOC101494916, LOC101494918, LOC101494920, LOC101494923, LOC101494924, LOC101494925, LOC101494930, LOC101494942, LOC101494955, LOC101494974, LOC101494978, LOC101494980, LOC101495002, LOC101495007,
LOC101495009, LOC101495010, LOC101495013, LOC101495018, LOC101495021, LOC101495026, LOC101495033, LOC101495034, LOC101495035, LOC101495037, LOC101495042, LOC101495045, LOC101495047, LOC101495048, LOC101495054, LOC101495073, LOC101495074, LOC101495083, LOC101495084, LOC101495085, LOC101495092, LOC101495097, LOC101495104, LOC101495105, LOC101495106,
LOC101495115, LOC101495127, LOC101495128, LOC101495131, LOC101495138, LOC101495140, LOC101495147, LOC101495148, LOC101495150, LOC101495151, LOC101495158, LOC101495171, LOC101495172, LOC101495174, LOC101495187, LOC101495189, LOC101495192, LOC101495199, LOC101495215, LOC101495220, LOC101495222, LOC101495224, LOC101495227, LOC101495229, LOC101495235,
LOC101495240, LOC101495250, LOC101495257, LOC101495260, LOC101495265, LOC101495266, LOC101495272, LOC101495278, LOC101495279, LOC101495281, LOC101495290, LOC101495303, LOC101495319, LOC101495323, LOC101495330, LOC101495331, LOC101495334, LOC101495335, LOC101495343, LOC101495345, LOC101495346, LOC101495352, LOC101495360, LOC101495368, LOC101495369,
LOC101495382, LOC101495386, LOC101495390, LOC101495395, LOC101495396, LOC101495399, LOC101495401, LOC101495405, LOC101495413, LOC101495415, LOC101495418, LOC101495421, LOC101495425, LOC101495428, LOC101495429, LOC101495437, LOC101495443, LOC101495445, LOC101495447, LOC101495451, LOC101495456, LOC101495460, LOC101495469, LOC101495474, LOC101495475,
LOC101495478, LOC101495485, LOC101495488, LOC101495496, LOC101495504, LOC101495507, LOC101495509, LOC101495512, LOC101495514, LOC101495519, LOC101495526, LOC101495529, LOC101495530, LOC101495532, LOC101495542, LOC101495543, LOC101495551, LOC101495560, LOC101495564, LOC101495567, LOC101495571, LOC101495574, LOC101495575, LOC101495585, LOC101495586,
LOC101495593, LOC101495596, LOC101495597, LOC101495598, LOC101495606, LOC101495608, LOC101495609, LOC101495613, LOC101495614, LOC101495618, LOC101495623, LOC101495633, LOC101495639, LOC101495645, LOC101495649, LOC101495653, LOC101495666, LOC101495669, LOC101495670, LOC101495673, LOC101495675, LOC101495677, LOC101495687, LOC101495695, LOC101495696,
LOC101495697, LOC101495700, LOC101495701, LOC101495703, LOC101495705, LOC101495714, LOC101495715, LOC101495717, LOC101495718, LOC101495728, LOC101495732, LOC101495735, LOC101495737, LOC101495757, LOC101495770, LOC101495773, LOC101495774, LOC101495779, LOC101495782, LOC101495784, LOC101495785, LOC101495788, LOC101495793, LOC101495802, LOC101495806,
LOC101495808, LOC101495811, LOC101495813, LOC101495819, LOC101495828, LOC101495836, LOC101495837, LOC101495840, LOC101495842, LOC101495844, LOC101495849, LOC101495860, LOC101495862, LOC101495867, LOC101495868, LOC101495869, LOC101495872, LOC101495873, LOC101495881, LOC101495883, LOC101495886, LOC101495889, LOC101495893, LOC101495895, LOC101495896,
LOC101495897, LOC101495898, LOC101495914, LOC101495928, LOC101495933, LOC101495936, LOC101495937, LOC101495947, LOC101495951, LOC101495952, LOC101495958, LOC101495963, LOC101495974, LOC101495985, LOC101495994, LOC101495999, LOC101496001, LOC101496006, LOC101496009, LOC101496014, LOC101496017, LOC101496019, LOC101496025, LOC101496029, LOC101496031,
LOC101496032, LOC101496034, LOC101496041, LOC101496045, LOC101496050, LOC101496057, LOC101496059, LOC101496065, LOC101496070, LOC101496075, LOC101496080, LOC101496094, LOC101496100, LOC101496101, LOC101496116, LOC101496119, LOC101496140, LOC101496145, LOC101496146, LOC101496149, LOC101496151, LOC101496157, LOC101496162, LOC101496163, LOC101496164,
LOC101496168, LOC101496171, LOC101496184, LOC101496191, LOC101496197, LOC101496204, LOC101496206, LOC101496218, LOC101496221, LOC101496227, LOC101496228, LOC101496230, LOC101496236, LOC101496238, LOC101496244, LOC101496246, LOC101496252, LOC101496253, LOC101496266, LOC101496272, LOC101496278, LOC101496282, LOC101496293, LOC101496300, LOC101496302,
LOC101496316, LOC101496326, LOC101496331, LOC101496333, LOC101496336, LOC101496340, LOC101496343, LOC101496346, LOC101496348, LOC101496350, LOC101496353, LOC101496354, LOC101496366, LOC101496367, LOC101496370, LOC101496372, LOC101496378, LOC101496383, LOC101496384, LOC101496385, LOC101496396, LOC101496415, LOC101496446, LOC101496450, LOC101496454,
LOC101496465, LOC101496469, LOC101496472, LOC101496474, LOC101496475, LOC101496486, LOC101496489, LOC101496492, LOC101496497, LOC101496499, LOC101496501, LOC101496510, LOC101496519, LOC101496521, LOC101496523, LOC101496525, LOC101496530, LOC101496549, LOC101496557, LOC101496559, LOC101496566, LOC101496569, LOC101496570, LOC101496571, LOC101496572,
LOC101496577, LOC101496580, LOC101496592, LOC101496600, LOC101496607, LOC101496610, LOC101496615, LOC101496619, LOC101496622, LOC101496623, LOC101496631, LOC101496633, LOC101496642, LOC101496652, LOC101496665, LOC101496674, LOC101496675, LOC101496685, LOC101496686, LOC101496687, LOC101496688, LOC101496689, LOC101496696, LOC101496700, LOC101496705,
LOC101496720, LOC101496721, LOC101496722, LOC101496724, LOC101496729, LOC101496733, LOC101496738, LOC101496740, LOC101496741, LOC101496756, LOC101496757, LOC101496761, LOC101496764, LOC101496768, LOC101496777, LOC101496779, LOC101496780, LOC101496781, LOC101496785, LOC101496787, LOC101496790, LOC101496794, LOC101496803, LOC101496810, LOC101496818,
LOC101496827, LOC101496830, LOC101496834, LOC101496836, LOC101496846, LOC101496847, LOC101496848, LOC101496853, LOC101496854, LOC101496857, LOC101496860, LOC101496862, LOC101496863, LOC101496865, LOC101496872, LOC101496873, LOC101496879, LOC101496888, LOC101496889, LOC101496890, LOC101496891, LOC101496895, LOC101496897, LOC101496900, LOC101496905,
LOC101496921, LOC101496926, LOC101496929, LOC101496935, LOC101496941, LOC101496942, LOC101496964, LOC101496973, LOC101496976, LOC101496977, LOC101496978, LOC101496980, LOC101496983, LOC101496985, LOC101496987, LOC101496989, LOC101496998, LOC101497004, LOC101497007, LOC101497009, LOC101497011, LOC101497012, LOC101497027, LOC101497029, LOC101497032,
LOC101497048, LOC101497049, LOC101497053, LOC101497057, LOC101497065, LOC101497095, LOC101497096, LOC101497098, LOC101497100, LOC101497106, LOC101497110, LOC101497114, LOC101497115, LOC101497122, LOC101497128, LOC101497129, LOC101497132, LOC101497136, LOC101497143, LOC101497145, LOC101497146, LOC101497147, LOC101497151, LOC101497155, LOC101497160,
LOC101497163, LOC101497169, LOC101497171, LOC101497173, LOC101497179, LOC101497183, LOC101497184, LOC101497185, LOC101497187, LOC101497195, LOC101497196, LOC101497206, LOC101497210, LOC101497211, LOC101497213, LOC101497221, LOC101497234, LOC101497236, LOC101497239, LOC101497248, LOC101497264, LOC101497271, LOC101497273, LOC101497275, LOC101497287,
LOC101497292, LOC101497296, LOC101497305, LOC101497306, LOC101497307, LOC101497317, LOC101497319, LOC101497332, LOC101497347, LOC101497349, LOC101497369, LOC101497371, LOC101497379, LOC101497383, LOC101497386, LOC101497396, LOC101497400, LOC101497401, LOC101497403, LOC101497404, LOC101497409, LOC101497410, LOC101497415, LOC101497425, LOC101497427,
LOC101497431, LOC101497434, LOC101497438, LOC101497442, LOC101497443, LOC101497444, LOC101497452, LOC101497459, LOC101497465, LOC101497466, LOC101497473, LOC101497484, LOC101497505, LOC101497506, LOC101497507, LOC101497516, LOC101497518, LOC101497524, LOC101497525, LOC101497534, LOC101497535, LOC101497536, LOC101497540, LOC101497541, LOC101497542,
LOC101497543, LOC101497546, LOC101497550, LOC101497553, LOC101497557, LOC101497558, LOC101497561, LOC101497566, LOC101497581, LOC101497587, LOC101497588, LOC101497591, LOC101497596, LOC101497600, LOC101497608, LOC101497611, LOC101497613, LOC101497615, LOC101497616, LOC101497618, LOC101497621, LOC101497623, LOC101497624, LOC101497629, LOC101497630,
LOC101497637, LOC101497638, LOC101497644, LOC101497646, LOC101497649, LOC101497650, LOC101497654, LOC101497656, LOC101497660, LOC101497665, LOC101497667, LOC101497668, LOC101497669, LOC101497672, LOC101497674, LOC101497679, LOC101497682, LOC101497693, LOC101497700, LOC101497710, LOC101497711, LOC101497721, LOC101497722, LOC101497727, LOC101497730,
LOC101497732, LOC101497738, LOC101497742, LOC101497747, LOC101497755, LOC101497761, LOC101497762, LOC101497764, LOC101497765, LOC101497770, LOC101497772, LOC101497775, LOC101497785, LOC101497796, LOC101497801, LOC101497805, LOC101497807, LOC101497811, LOC101497812, LOC101497821, LOC101497828, LOC101497832, LOC101497839, LOC101497841, LOC101497846,
LOC101497851, LOC101497853, LOC101497854, LOC101497856, LOC101497859, LOC101497860, LOC101497862, LOC101497864, LOC101497867, LOC101497870, LOC101497871, LOC101497878, LOC101497879, LOC101497886, LOC101497888, LOC101497889, LOC101497892, LOC101497893, LOC101497899, LOC101497906, LOC101497914, LOC101497920, LOC101497925, LOC101497932, LOC101497939,
LOC101497941, LOC101497943, LOC101497959, LOC101497961, LOC101497965, LOC101497967, LOC101497969, LOC101497972, LOC101497976, LOC101497980, LOC101497981, LOC101497982, LOC101497983, LOC101497984, LOC101497985, LOC101497992, LOC101497998, LOC101498006, LOC101498012, LOC101498016, LOC101498033, LOC101498039, LOC101498057, LOC101498067, LOC101498069,
LOC101498071, LOC101498072, LOC101498079, LOC101498081, LOC101498088, LOC101498091, LOC101498099, LOC101498105, LOC101498109, LOC101498113, LOC101498120, LOC101498124, LOC101498125, LOC101498131, LOC101498134, LOC101498138, LOC101498146, LOC101498148, LOC101498159, LOC101498163, LOC101498165, LOC101498166, LOC101498167, LOC101498175, LOC101498176

Regulon: LOC101489497 targets
Product: AP2/EREBP transcription factor BBM-like
